Butanoate metabolism in Niabella soli DSM 19437 JS13 8 DSM 19437
Subsystem of EMBL GEMs Niabella soli DSM 19437 JS13 8 DSM 19437, a genome-scale metabolic model of Niabella soli DSM 19437 JS13 8 DSM 19437. It holds 3 reactions and 3 genes.
The model file names no subsystems; reactions are grouped by the subsystem or pathway that their identifiers have in BiGG, VMH, KEGG or MetaCyc, so a group may be only a fragment of its pathway.

- NAD+ + R Acetoin -> H+ + NADH + Diacetyl in the cytosol. Acetoin dehydrogenase (EC 1.1.1.303), encoded by WP_008584855.1.
- NADP+ + R Acetoin -> H+ + NADPH + Diacetyl in the cytosol. Acetoin dehydrogenase, encoded by WP_008584855.1.
- CO2 + H2O <-> H+ + Bicarbonate in the cytosol. HCO3 equilibration reaction (EC 4.2.1.1), encoded by WP_008584108.1 or WP_008584110.1 (can also be spontaneous).